Tricarboxylic acid cycle in Rhodovulum kholense

Class: Carbohydrate metabolism. Proteins placed by automatic annotation (unreviewed entries).

Sub-pathway: isocitrate from oxaloacetate
Step 1 of 2: citrate synthase (unknown stereospecificity) (EC 2.3.3.16); citrate (Si)-synthase (EC 2.3.3.1). Genes: C8N38_10138 (A0A8E3AS32)
  oxaloacetate + acetyl-CoA + H2O = citrate + CoA + H(+) [RHEA:16845]
Step 2 of 2: aconitate hydratase (EC 4.2.1.3); 2-methylisocitrate dehydratase (EC 4.2.1.99). Genes: C8N38_103344 (A0A8E2VLJ5)
  citrate = D-threo-isocitrate [RHEA:10336]
  (2S,3R)-3-hydroxybutane-1,2,3-tricarboxylate = 2-methyl-cis-aconitate + H2O [RHEA:17941]

Sub-pathway: succinate from succinyl-CoA (ligase route)
Step 1 of 1: succinate--CoA ligase (ADP-forming) (EC 6.2.1.5); succinate--CoA ligase (GDP-forming) (EC 6.2.1.4). Genes: sucD (C8N38_109159, A0A8E3AR64)
  succinate + ATP + CoA = succinyl-CoA + ADP + phosphate [RHEA:17661]
  GTP + succinate + CoA = succinyl-CoA + GDP + phosphate [RHEA:22120]
Step 1 of 1: succinate--CoA ligase (ADP-forming) (EC 6.2.1.5); succinate--CoA ligase (GDP-forming) (EC 6.2.1.4); malate--CoA ligase (EC 6.2.1.9). Genes: sucC (C8N38_109160, A0A8E2VJY3)
  succinate + ATP + CoA = succinyl-CoA + ADP + phosphate [RHEA:17661]
  GTP + succinate + CoA = succinyl-CoA + GDP + phosphate [RHEA:22120]
  (S)-malate + ATP + CoA = (S)-malyl-CoA + ADP + phosphate [RHEA:26193]

Sub-pathway: fumarate from succinate (eukaryal route)
Step 1 of 1: succinate dehydrogenase (EC 1.3.5.1). Genes: C8N38_107120 (A0A8E3AQU7), C8N38_107121 (A0A8E3ARH1)
  a quinone + succinate = fumarate + a quinol [RHEA:40523]

Sub-pathway: (S)-malate from fumarate
Step 1 of 1: fumarate hydratase (EC 4.2.1.2). Genes: fumC (C8N38_101330, A0A8E3ATB1)
  (S)-malate = fumarate + H2O [RHEA:12460]

Not placed at a step:
Other members. Genes: C8N38_107122 (A0A8E2VKL5)
